Fatty acid metabolism in Serilophus lunatus

Class: Lipid metabolism. Proteins placed by automatic annotation (unreviewed entries).

Member: palmitoyl-CoA hydrolase (EC 3.1.2.2). Genes: Acot11 (SERLUN_R05602, A0A7L1CUA9)
  hexadecanoyl-CoA + H2O = hexadecanoate + CoA + H(+) [RHEA:16645]
  tetradecanoyl-CoA + H2O = tetradecanoate + CoA + H(+) [RHEA:40119]
  dodecanoyl-CoA + H2O = dodecanoate + CoA + H(+) [RHEA:30135]
  butanoyl-CoA + H2O = butanoate + CoA + H(+) [RHEA:40111]
Other members. Genes: Tmem189 (SERLUN_R10235, A0A7L1DAM2)
